Finegoldia magna ATCC 29328

Carbohydrate-active enzymes of this genome, by CAZy family (locus or protein name [GenBank protein]).
Taxonomy ID: 334413
Lineage: cellular organisms; Bacteria; Bacillati; Bacillota; Tissierellia; Tissierellales; Peptoniphilaceae; Finegoldia; Finegoldia magna
Glycoside Hydrolases (GH) in 9 proteins; GlycosylTransferases (GT) in 18 proteins; Carbohydrate Esterases (CE) in 1 proteins; Carbohydrate-Binding Modules (CBM) in 3 proteins

GH13
  FMG_0394 [BAG07812.1]
GH23
  FMG_0345 [BAG07763.1]
GH25
  FMG_0372 [BAG07790.1]
GH73
  FMG_0643 [BAG08061.1]
  FMG_P0114 [BAG09163.1]
GH77
  FMG_0201 [BAG07619.1]
GH123
  FMG_0256 [BAG07674.1]
GT2
  FMG_0303 [BAG07721.1]
  FMG_0452 [BAG07870.1]
GT4
  FMG_0102 [BAG07520.1]
  FMG_0127 [BAG07545.1]
  FMG_0503 [BAG07921.1]
  FMG_0874 [BAG08292.1]
  FMG_0876 [BAG08294.1]
  FMG_1456 [BAG08874.1]
GT5
  FMG_1036 [BAG08454.1]
GT28
  FMG_0617 [BAG08035.1]
GT35
  FMG_0264 [BAG07682.1]
  FMG_1035 [BAG08453.1]
GT51
  FMG_0897 [BAG08315.1]
GT119
  FMG_0616 [BAG08034.1]
  FMG_0717 [BAG08135.1]
  FMG_1029 [BAG08447.1]
GT121
  FMG_0457 [BAG07875.1]
GT133
  FMG_0408 [BAG07826.1]
CE4
  FMG_1179 [BAG08597.1]
CBM48+GH13
  FMG_1034 [BAG08452.1]
  FMG_1039 [BAG08457.1]
CBM50
  FMG_0748 [BAG08166.1]